S-adenosyl-L-methionine biosynthesis in Gorilla gorilla gorilla

Class: Amino-acid biosynthesis. Proteins placed by automatic annotation (unreviewed entries).

Sub-pathway: S-adenosyl-L-methionine from L-methionine
Step 1 of 1: methionine adenosyltransferase (EC 2.5.1.6). Genes: MAT2A (G3QQH2), MAT1A (G3QSU0)
  L-methionine + ATP + H2O = S-adenosyl-L-methionine + phosphate + diphosphate [RHEA:21080]

Not placed at a step:
Other members. Genes: MAT2B (G3S8V1)
